MapMan bin: Amino acid metabolism > degradation > lysine > D-2-hydroxyglutarate dehydrogenase
Species: Quercus lobata
Database: MapMan bin assignment (PLAZA 5.0)
Identifier: 4.2.4.4
Parent bin: Amino acid metabolism > degradation > lysine

Genes assigned to this bin (4):
QL10p007416, QL06p034836, QL10p007431, QL06p034856
